Cysteine Metabolism in Skermanella aerolata KACC 11604 5416T 32
Subsystem of EMBL GEMs Skermanella aerolata KACC 11604 5416T 32, a genome-scale metabolic model of Skermanella aerolata KACC 11604 5416T 32. It holds 11 reactions and 22 genes.
The model file names no subsystems; reactions are grouped by the subsystem or pathway that their identifiers have in BiGG, VMH, KEGG or MetaCyc, so a group may be only a fragment of its pathway.

- Cys-Gly + H2O -> L-Cysteine + Glycine in the cytosol. Alanyl aminopeptidase (cys-gly) (EC 3.4.13.18), encoded by WP_044425762.1 or WP_044431654.1 or WP_044433964.1 or WP_084720501.1.
- L-Cysteine + H2O -> Hydrogen sulfide + Ammonium + Pyruvate in the cytosol. Cysteine Desulfhydrase (EC 4.4.1.8), encoded by WP_044426223.1.
- O-Acetyl-L-serine + Hydrogen sulfide -> Acetate + L-Cysteine + H+ in the cytosol. Cysteine synthase (EC 2.5.1.65), encoded by WP_044427631.1 or WP_044431512.1 or WP_044432097.1 or WP_084721185.1.
- L-Cysteine -> L-Alanine + Sulfur in the cytosol. Cysteine desulfurase, encoded by WP_084720501.1.
- ATP + GTP + H2O + Sulfate -> Adenosine 5'-phosphosulfate + GDP + Phosphate + Diphosphate in the cytosol. Sulfate adenyltransferase (EC 2.7.7.4), encoded by WP_044429895.1.
- Adenosine 5'-phosphosulfate + ATP -> ADP + H+ + 3'-Phosphoadenylyl sulfate in the cytosol. Adenylyl-sulfate kinase (EC 2.7.1.25), encoded by WP_044427333.1.
- 3'-Phosphoadenylyl sulfate + Reduced thioredoxin -> 2 H+ + Adenosine 3',5'-bisphosphate + Sulfite + Oxidized thioredoxin in the cytosol. Phosphoadenylyl-sulfate reductase (thioredoxin) (EC 1.8.4.8), encoded by WP_044428196.1 or WP_044429557.1 or WP_044429888.1.
- H2O + Adenosine 3',5'-bisphosphate -> AMP + Phosphate in the cytosol. 3',5'-bisphosphate nucleotidase (EC 3.1.3.7), encoded by WP_044425976.1 or WP_044431238.1.
- Glutaredoxin (reduced) + 3'-Phosphoadenylyl sulfate -> Glutaredoxin (oxidized) + 2 H+ + Adenosine 3',5'-bisphosphate + Sulfite in the cytosol. Phosphoadenylyl-sulfate reductase (glutaredoxin) (EC 1.8.4.8), encoded by WP_044429938.1 or WP_044431287.1.
- Acetyl-CoA + L-Serine <-> O-Acetyl-L-serine + CoA in the cytosol. Serine O-acetyltransferase (EC 2.3.1.30), encoded by WP_044434046.1 or WP_052831683.1 or WP_084721280.1.
- O-Acetyl-L-serine + Thiosulfate -> Acetate + S-Sulfo-L-cysteine in the cytosol. O-acetyl-L-serine sulfhydrylase (EC 2.5.1.47), encoded by WP_044437415.1.

Genes: WP_044427333.1, WP_044425762.1, WP_044431654.1, WP_044433964.1, WP_084720501.1, WP_044425976.1, WP_044431238.1, WP_044426223.1, WP_044427631.1, WP_044431512.1, WP_044432097.1, WP_084721185.1, WP_044428196.1, WP_044429557.1, WP_044429888.1, WP_044429938.1, WP_044431287.1, WP_044429895.1, WP_044434046.1, WP_052831683.1, WP_084721280.1, WP_044437415.1